Heme O biosynthesis in Peterkaempfera bronchialis

Class: Porphyrin-containing compound metabolism. Proteins placed by automatic annotation (unreviewed entries).

Sub-pathway: heme O from protoheme
Step 1 of 1: heme o synthase (EC 2.5.1.141). Genes: ctaB (C7M71_023510, A0A345T6L1)
  heme b + (2E,6E)-farnesyl diphosphate + H2O = Fe(II)-heme o + diphosphate [RHEA:28070]
